A KEGG organism pathway
Organism: Tautonia plasticadhaerens (Prokaryotes > Bacteria > Planctomycetota > Tautonia)
Genes are placed on KEGG's reference pathway by orthology. The organism may not use every step.

[Reactions]
L-Tyrosine <=> 3-(4-Hydroxyphenyl)pyruvate. L-Tyrosine + 2-Oxoglutarate <=> 3-(4-Hydroxyphenyl)pyruvate + L-Glutamate (R00734, EC 2.6.1.1, 2.6.1.9). Catalysed by aspartate aminotransferase: ElP_33170; histidinol-phosphate aminotransferase: hisC (ElP_08770).
Succinate semialdehyde => Succinate. Succinate semialdehyde + NAD+ + H2O <=> Succinate + NADH + H+ (R00713, EC 1.2.1.16). Catalysed by succinate-semialdehyde dehydrogenase / glutarate-semialdehyde dehydrogenase: gabD_2 (ElP_59380).
Succinate semialdehyde => Succinate. Succinate semialdehyde + NADP+ + H2O <=> Succinate + NADPH + H+ (R00714, EC 1.2.1.16, 1.2.1.79). Catalysed by succinate-semialdehyde dehydrogenase / glutarate-semialdehyde dehydrogenase: gabD_2.

This pathway is Tyrosine metabolism - Tautonia plasticadhaerens.
KEGG pathway tpla00350
Class: Metabolism > Amino acid metabolism
